Organism: Vibrio anguillarum. Proteins placed by automatic annotation (unreviewed entries).

Sub-pathway: AMP from ADP
Step 1 of 1: adenylate kinase (EC 2.7.4.3). Genes: adk (DYL72_12560, A0A191W2K8)
  AMP + ATP = 2 ADP [RHEA:12973]

Sub-pathway: AMP from adenine
Step 1 of 1: adenine phosphoribosyltransferase (EC 2.4.2.7). Genes: apt (DYL72_13030, A0A191W2S3)
  AMP + diphosphate = 5-phospho-alpha-D-ribose 1-diphosphate + adenine [RHEA:16609]

Pathway: AMP biosynthesis via salvage pathway (purine metabolism) in Vibrio anguillarum.
